2-deoxy-D-ribose 1-phosphate degradation in Mycena sanguinolenta

Class: Carbohydrate degradation. Proteins placed by automatic annotation (unreviewed entries).

Sub-pathway: D-glyceraldehyde 3-phosphate and acetaldehyde from 2-deoxy-alpha-D-ribose 1-phosphate
Step 2 of 2: deoxyribose-phosphate aldolase (EC 4.1.2.4). Genes: MSAN_00638000 (A0A8H6YZU6)
  2-deoxy-D-ribose 5-phosphate = D-glyceraldehyde 3-phosphate + acetaldehyde [RHEA:12821]
